# Gjc1
Organism: Mus musculus (translated from human by orthology)
Identifier: P28229
Protein name: Gap junction gamma-1 protein

Regulation collected from pathway and interaction resources:
Gjc1 (Gap junction gamma-1 protein) acts on Gjc1 [Baccin2019, CellChatDB, CellPhoneDB; PMID 12126230, 15094344, 32532966]
Gja3 (Gap junction alpha-3 protein) acts on Gjc1 [CellChatDB, CellPhoneDB; PMID 15094344, 32532966]
Ar (Androgen receptor) regulates transcription of Gjc1 [HTRIdb; PMID 20610535]
Phosphorylation at Ser326 by Csnk1a1 [PhosphoSite]
Phosphorylation at Ser382 by Csnk1a1 [PhosphoSite]
Phosphorylation at Ser384 by Csnk1a1 [PhosphoSite]
Phosphorylation at Ser387 by Csnk1a1 [PhosphoSite]
Phosphorylation at Ser393 by Csnk1a1 [PhosphoSite]